Organism: Oryza sativa ssp. japonica
Source: MapMan bin assignment (PLAZA 5.0)

Genes assigned to this bin (1):
- LOC4332221 (uncharacterized LOC4332221)

MapMan bin: RNA processing > RNA 3'-end processing > snRNA maturation > DSP snRNA processing complex > component DSP4
Identifier: 16.3.2.1.4
Parent bin: RNA processing > RNA 3'-end processing > snRNA maturation > DSP snRNA processing complex
